Organism: Paraburkholderia caballeronis. Proteins placed by automatic annotation (unreviewed entries).

Sub-pathway: 1-deoxy-D-xylulose 5-phosphate from D-glyceraldehyde 3-phosphate and pyruvate
Step 1 of 1: 1-deoxy-D-xylulose-5-phosphate synthase (EC 2.2.1.7). Genes: dxs (SAMN05192542_10497, A0A1H7KZK2)
  D-glyceraldehyde 3-phosphate + pyruvate + H(+) = 1-deoxy-D-xylulose 5-phosphate + CO2 [RHEA:12605]

Pathway: 1-deoxy-D-xylulose 5-phosphate biosynthesis (metabolic intermediate biosynthesis) in Paraburkholderia caballeronis.
